# Carbon fixation pathways in prokaryotes - Lysinibacter sp. HNR
KEGG pathway lyh00720
Organism: Lysinibacter sp. HNR (Prokaryotes > Bacteria > Actinomycetota > Lysinibacter)
Derived from the reference map by orthology, which does not show that the pathway is active here.
Only part of this genome's gene assignments is listed here.
Class: Metabolism > Energy metabolism

## Phosphate acetyltransferase-acetate kinase pathway, acetyl-CoA => acetate (module M00579, complete in this genome)
Step 1: Acetyl-CoA <=> Acetyl phosphate. Acetyl-CoA + Orthophosphate <=> CoA + Acetyl phosphate (R00230, EC 2.3.1.8). Catalysed by phosphate acetyltransferase: pta (FrondiHNR_11715).
Step 2: Acetyl phosphate <=> Acetate. ATP + Acetate <=> ADP + Acetyl phosphate (R00315, EC 2.7.2.1). Catalysed by acetate kinase: FrondiHNR_11710.

## Reductive citrate cycle (Arnon-Buchanan cycle) (module M00173, partly present)
Step 1: Acetyl-CoA => Pyruvate. Reaction R01196 or R10866.
Step 2: Pyruvate => Phosphoenolpyruvate. Reaction R00199 or R00206.
Step 3: Phosphoenolpyruvate => Oxaloacetate. Reaction R00345.
- Alternative to steps 2-3: Pyruvate => Oxaloacetate. ATP + Pyruvate + HCO3- <=> ADP + Orthophosphate + Oxaloacetate (R00344, EC 6.4.1.1). Catalysed by pyruvate carboxylase: FrondiHNR_08340.
Step 4: Oxaloacetate => (S)-Malate. (S)-Malate + NAD+ <=> Oxaloacetate + NADH + H+ (R00342, EC 1.1.1.37). Catalysed by malate dehydrogenase: FrondiHNR_01445.
Step 5: (S)-Malate <=> Fumarate. (S)-Malate <=> Fumarate + H2O (R01082, EC 4.2.1.2). Catalysed by fumarate hydratase, class II: FrondiHNR_05235.
Step 6: Fumarate <=> Succinate. Quinone + Succinate <=> Hydroquinone + Fumarate (R02164, EC 1.3.5.1). Catalysed by succinate dehydrogenase flavoprotein subunit: sdhA (FrondiHNR_11435); succinate dehydrogenase iron-sulfur subunit: FrondiHNR_11440; succinate dehydrogenase cytochrome b subunit: sdhC (FrondiHNR_11425); succinate dehydrogenase membrane anchor subunit: FrondiHNR_11430.
Step 7: Succinate => Succinyl-CoA. ATP + Succinate + CoA <=> ADP + Orthophosphate + Succinyl-CoA (R00405, EC 6.2.1.5). Catalysed by succinyl-CoA synthetase alpha subunit: sucD (FrondiHNR_03565); succinyl-CoA synthetase beta subunit: sucC (FrondiHNR_03560).
Step 8: Succinyl-CoA => 2-Oxoglutarate. Reaction R01197.
Step 9: 2-Oxoglutarate => Isocitrate. Isocitrate + NADP+ <=> 2-Oxoglutarate + CO2 + NADPH + H+ (R00267, EC 1.1.1.42). Catalysed by isocitrate dehydrogenase: FrondiHNR_03595.
Step 10: Isocitrate => cis-Aconitate. Isocitrate <=> cis-Aconitate + H2O (R01900, EC 4.2.1.3). Catalysed by aconitate hydratase: FrondiHNR_07510.
Step 11: cis-Aconitate => Citrate. Citrate <=> cis-Aconitate + H2O (R01325, EC 4.2.1.3). Catalysed by aconitate hydratase: FrondiHNR_07510.
Step 12: Citrate => (3S)-Citryl-CoA. Reaction R01322.
Step 13: (3S)-Citryl-CoA => Oxaloacetate + Acetyl-CoA. Reaction R00354.

## Further reactions
- Acetoacetyl-CoA => Acetyl-CoA. 2 Acetyl-CoA <=> CoA + Acetoacetyl-CoA (R00238, EC 2.3.1.9). Catalysed by acetyl-CoA C-acetyltransferase: FrondiHNR_02945, FrondiHNR_10555.
- 10-Formyltetrahydrofolate => 5,10-Methenyltetrahydrofolate. 5,10-Methenyltetrahydrofolate + H2O <=> 10-Formyltetrahydrofolate + H+ (R01655, EC 3.5.4.9). Catalysed by methylenetetrahydrofolate dehydrogenase (NADP+) / methenyltetrahydrofolate cyclohydrolase: FrondiHNR_03670.
- 5,10-Methenyltetrahydrofolate => 5,10-Methylenetetrahydrofolate. 5,10-Methylenetetrahydrofolate + NADP+ <=> 5,10-Methenyltetrahydrofolate + NADPH (R01220, EC 1.5.1.5). Catalysed by methylenetetrahydrofolate dehydrogenase (NADP+) / methenyltetrahydrofolate cyclohydrolase: FrondiHNR_03670.
- 5,10-Methylenetetrahydrofolate => 5-Methyltetrahydrofolate. 5-Methyltetrahydrofolate + NAD+ <=> 5,10-Methylenetetrahydrofolate + NADH + H+ (R07168, EC 1.5.1.54). Catalysed by methylenetetrahydrofolate reductase (NADH): FrondiHNR_05050, FrondiHNR_12680.
- Acetate => Acetyl-CoA. ATP + Acetate + CoA <=> AMP + Diphosphate + Acetyl-CoA (R00235, EC 6.2.1.1). Catalysed by acetyl-CoA synthetase: acs (FrondiHNR_11665).

## Modules complete in this genome
- Phosphate acetyltransferase-acetate kinase pathway, acetyl-CoA => acetate (M00579)
